Malonyl-CoA biosynthesis in Palleronia pelagia

Class: Lipid metabolism. Proteins placed by automatic annotation (unreviewed entries).

Sub-pathway: malonyl-CoA from acetyl-CoA
Step 1 of 1: biotin carboxylase (EC 6.3.4.14). Genes: SAMN04488011_10734 (A0A1H8K046)
  N(6)-biotinyl-L-lysyl-[protein] + hydrogencarbonate + ATP = N(6)-carboxybiotinyl-L-lysyl-[protein] + ADP + phosphate + H(+) [RHEA:13501]
Step 1 of 1: acetyl-CoA carboxytransferase (EC 2.1.3.15). Genes: accD (SAMN04488011_10329, A0A1H8EM50), accA (SAMN04488011_103485, A0A1H8FVU5)
  N(6)-carboxybiotinyl-L-lysyl-[protein] + acetyl-CoA = N(6)-biotinyl-L-lysyl-[protein] + malonyl-CoA [RHEA:54728]
